IMP biosynthesis via de novo pathway in Haliangium ochraceum DSM 14365

Class: Purine metabolism. Proteins placed by automatic annotation (unreviewed entries).

Sub-pathway: IMP from 5-formamido-1-(5-phospho-D-ribosyl)imidazole-4-carboxamide
Step 1 of 1: IMP cyclohydrolase (EC 3.5.4.10); phosphoribosylaminoimidazolecarboxamide formyltransferase (EC 2.1.2.3). Genes: purH (Hoch_4917, D0LU42)
  IMP + H2O = 5-formamido-1-(5-phospho-D-ribosyl)imidazole-4-carboxamide [RHEA:18445]
  (6R)-10-formyltetrahydrofolate + 5-amino-1-(5-phospho-beta-D-ribosyl)imidazole-4-carboxamide = 5-formamido-1-(5-phospho-D-ribosyl)imidazole-4-carboxamide + (6S)-5,6,7,8-tetrahydrofolate [RHEA:22192]

Sub-pathway: N(1)-(5-phospho-D-ribosyl)glycinamide from 5-phospho-alpha-D-ribose 1-diphosphate
Step 1 of 2: amidophosphoribosyltransferase (EC 2.4.2.14). Genes: purF (Hoch_5556, D0LZQ9)
  5-phospho-beta-D-ribosylamine + L-glutamate + diphosphate = 5-phospho-alpha-D-ribose 1-diphosphate + L-glutamine + H2O [RHEA:14905]
Step 2 of 2: phosphoribosylamine--glycine ligase (EC 6.3.4.13). Genes: purD (Hoch_4918, D0LU43)
  5-phospho-beta-D-ribosylamine + glycine + ATP = N(1)-(5-phospho-beta-D-ribosyl)glycinamide + ADP + phosphate + H(+) [RHEA:17453]

Sub-pathway: N(2)-formyl-N(1)-(5-phospho-D-ribosyl)glycinamide from N(1)-(5-phospho-D-ribosyl)glycinamide (10-formyl THF route)
Step 1 of 1: phosphoribosylglycinamide formyltransferase 1 (EC 2.1.2.2). Genes: purN (Hoch_3760, D0LYB0)
  N(1)-(5-phospho-beta-D-ribosyl)glycinamide + (6R)-10-formyltetrahydrofolate = N(2)-formyl-N(1)-(5-phospho-beta-D-ribosyl)glycinamide + (6S)-5,6,7,8-tetrahydrofolate + H(+) [RHEA:15053]

Sub-pathway: 5-amino-1-(5-phospho-D-ribosyl)imidazole from N(2)-formyl-N(1)-(5-phospho-D-ribosyl)glycinamide
Step 1 of 2: phosphoribosylformylglycinamidine synthase (EC 6.3.5.3). Genes: purL (Hoch_3840, D0LZ77), purS (Hoch_3842, D0LZ79)
  N(2)-formyl-N(1)-(5-phospho-beta-D-ribosyl)glycinamide + L-glutamine + ATP + H2O = 2-formamido-N(1)-(5-O-phospho-beta-D-ribosyl)acetamidine + L-glutamate + ADP + phosphate + H(+) [RHEA:17129]
Step 1 of 2: phosphoribosylformylglycinamidine synthase (EC 6.3.5.3); glutaminase (EC 3.5.1.2). Genes: purQ (Hoch_3841, D0LZ78)
  N(2)-formyl-N(1)-(5-phospho-beta-D-ribosyl)glycinamide + L-glutamine + ATP + H2O = 2-formamido-N(1)-(5-O-phospho-beta-D-ribosyl)acetamidine + L-glutamate + ADP + phosphate + H(+) [RHEA:17129]
  L-glutamine + H2O = L-glutamate + NH4(+) [RHEA:15889]
Step 2 of 2: phosphoribosylformylglycinamidine cyclo-ligase (EC 6.3.3.1). Genes: purM (Hoch_3759, D0LYA9)
  2-formamido-N(1)-(5-O-phospho-beta-D-ribosyl)acetamidine + ATP = 5-amino-1-(5-phospho-beta-D-ribosyl)imidazole + ADP + phosphate + H(+) [RHEA:23032]

Sub-pathway: 5-amino-1-(5-phospho-D-ribosyl)imidazole-4-carboxylate from 5-amino-1-(5-phospho-D-ribosyl)imidazole (N5-CAIR route)
Step 2 of 2: 5-(carboxyamino)imidazole ribonucleotide mutase (EC 5.4.99.18). Genes: purE (Hoch_4919, D0LU44)
  5-carboxyamino-1-(5-phospho-D-ribosyl)imidazole + H(+) = 5-amino-1-(5-phospho-D-ribosyl)imidazole-4-carboxylate [RHEA:13193]

Sub-pathway: 5-amino-1-(5-phospho-D-ribosyl)imidazole-4-carboxamide from 5-amino-1-(5-phospho-D-ribosyl)imidazole-4-carboxylate
Step 1 of 2: phosphoribosylaminoimidazolesuccinocarboxamide synthase (EC 6.3.2.6). Genes: purC (Hoch_3843, D0LZ80)
  5-amino-1-(5-phospho-D-ribosyl)imidazole-4-carboxylate + L-aspartate + ATP = (2S)-2-[5-amino-1-(5-phospho-beta-D-ribosyl)imidazole-4-carboxamido]succinate + ADP + phosphate + 2 H(+) [RHEA:22628]
Step 2 of 2: adenylosuccinate lyase (EC 4.3.2.2). Genes: Hoch_3844 (D0LZ81)
  N(6)-(1,2-dicarboxyethyl)-AMP = fumarate + AMP [RHEA:16853]
  (2S)-2-[5-amino-1-(5-phospho-beta-D-ribosyl)imidazole-4-carboxamido]succinate = 5-amino-1-(5-phospho-beta-D-ribosyl)imidazole-4-carboxamide + fumarate [RHEA:23920]

Not placed at a step:
Other members. Genes: Hoch_3091 (D0LS97)
